Organism: Paenibacillus naphthalenovorans. Proteins placed by automatic annotation (unreviewed entries).

Sub-pathway: CoA from (R)-pantothenate
Step 1 of 5: pantothenate kinase (EC 2.7.1.33). Genes: coaX (IJ22_45350, A0A0U2N1K6)
  (R)-pantothenate + ATP = (R)-4'-phosphopantothenate + ADP + H(+) [RHEA:16373]
Step 3 of 5: phosphopantothenoylcysteine decarboxylase (EC 4.1.1.36); phosphopantothenate--cysteine ligase (CTP) (EC 6.3.2.5). Genes: coaBC (IJ22_11780, A0A0U2KXK5)
  N-[(R)-4-phosphopantothenoyl]-L-cysteine + H(+) = (R)-4'-phosphopantetheine + CO2 [RHEA:16793]
  (R)-4'-phosphopantothenate + L-cysteine + CTP = N-[(R)-4-phosphopantothenoyl]-L-cysteine + CMP + diphosphate + H(+) [RHEA:19397]
Step 4 of 5: pantetheine-phosphate adenylyltransferase (EC 2.7.7.3). Genes: coaD (IJ22_12060, A0A0U2W548)
  (R)-4'-phosphopantetheine + ATP + H(+) = 3'-dephospho-CoA + diphosphate [RHEA:19801]
Step 5 of 5: dephospho-CoA kinase (EC 2.7.1.24). Genes: coaE (IJ22_05030, A0A0U2ILJ1)
  3'-dephospho-CoA + ATP = ADP + CoA + H(+) [RHEA:18245]

Pathway: coenzyme A biosynthesis (cofactor biosynthesis) in Paenibacillus naphthalenovorans.
